Pathway: Peroxisome - Biomphalaria glabrata (bloodfluke planorb)
KEGG pathway bgt04146
Organism: Biomphalaria glabrata (bloodfluke planorb) (Eukaryotes > Animals > other Protostomes > Mollusks)
Genes are placed on KEGG's reference pathway by orthology. The organism may not use every step.
Only part of this genome's gene assignments is listed here.
Class: Cellular Processes > Transport and catabolism

Peroxisomes are essential organelles that play a key role in redox signalling and lipid homeostasis. They contribute to many crucial metabolic processes such as fatty acid oxidation, biosynthesis of ether lipids and free radical detoxification. The biogenesis of peroxisomes starts with the early peroxins PEX3, PEX16 and PEX19 and proceeds via several steps. The import of membrane proteins into peroxisomes needs PEX19 for recognition, targeting and insertion via docking at PEX3. Matrix proteins in the cytosol are recognized by peroxisomal targeting signals (PTS) and transported to the docking complex at the peroxisomal membrane. Peroxisomes' deficiencies lead to severe and often fatal inherited peroxisomal disorders (PD). PDs are usually classified in two groups. The first group is disorders of peroxisome biogenesis which include Zellweger syndrome, and the second group is single peroxisomal enzyme deficiencies.

Interactions and regulation (reference wiring, genes placed by orthology)
- 106061783 [PEX1] is linked to 106061802 [PEX6] (relation type not given).
- 106061802 [PEX6] is linked to 106051158 [PEX26] (relation type not given).
- 106066661 [PEX7] is linked to 106053134 [PEX5] (relation type not given).
- 106053134 [PEX5] is linked to 106067595 [PEX14] (relation type not given).
- 106062414 [PEX13] is linked to 106067595 [PEX14] (relation type not given).

Genes
- 106060481: isocitrate dehydrogenase [K00031; EC 1.1.1.42]
- 106053189: xanthine dehydrogenase-like [K00106; EC 1.17.1.4, 1.17.3.2]
- 106054344: xanthine dehydrogenase 1-like [K00106; EC 1.17.1.4, 1.17.3.2]
- 106054458: xanthine dehydrogenase-like [K00106; EC 1.17.1.4, 1.17.3.2]
- 106055410: xanthine dehydrogenase/oxidase-like [K00106; EC 1.17.1.4, 1.17.3.2]
- 106056807: xanthine dehydrogenase/oxidase-like [K00106; EC 1.17.1.4, 1.17.3.2]
- 106056890: xanthine dehydrogenase/oxidase-like [K00106; EC 1.17.1.4, 1.17.3.2]
- 106056891: xanthine dehydrogenase/oxidase-like [K00106; EC 1.17.1.4, 1.17.3.2]
- 106059682: xanthine dehydrogenase-like [K00106; EC 1.17.1.4, 1.17.3.2]
- 106059685: xanthine dehydrogenase-like [K00106; EC 1.17.1.4, 1.17.3.2]
- 106061888: putative aldehyde oxidase-like protein [K00106; EC 1.17.1.4, 1.17.3.2]
- 106062035: xanthine dehydrogenase/oxidase-like [K00106; EC 1.17.1.4, 1.17.3.2]
- 106054747: acyl-CoA oxidase [K00232; EC 1.3.3.6]
- 106068083: acyl-CoA oxidase [K00232; EC 1.3.3.6]
- 106070414: D-aspartate oxidase [K00272; EC 1.4.3.1]
- 106070470: D-aspartate oxidase [K00272; EC 1.4.3.1]
- 106070476: D-aspartate oxidase [K00272; EC 1.4.3.1]
- 106062007: D-amino-acid oxidase [K00273; EC 1.4.3.3]
- 106061763: sarcosine oxidase / L-pipecolate oxidase [K00306; EC 1.5.3.1, 1.5.3.7]
- 106061764: sarcosine oxidase / L-pipecolate oxidase [K00306; EC 1.5.3.1, 1.5.3.7]
- 106061655: phytanoyl-CoA hydroxylase [K00477; EC 1.14.11.18]
- 106071585: carnitine O-acetyltransferase [K00624; EC 2.3.1.7]
- 106073200: glyceronephosphate O-acyltransferase [K00649; EC 2.3.1.42]
- 106071255: alkyldihydroxyacetonephosphate synthase [K00803; EC 2.5.1.26]
- 106072728: alanine-glyoxylate transaminase / serine-glyoxylate transaminase / serine-pyruvate transaminase [K00830; EC 2.6.1.44, 2.6.1.45, 2.6.1.51]
- 106062387: mevalonate kinase [K00869; EC 2.7.1.36]
- 106059919: malonyl-CoA decarboxylase [K01578; EC 4.1.1.9]
- 106066887: hydroxymethylglutaryl-CoA lyase [K01640; EC 4.1.3.4]
- 106078598: alpha-methylacyl-CoA racemase [K01796; EC 5.1.99.4]
- 106051802: long-chain-fatty-acid--CoA ligase 5-like [K01897; EC 6.2.1.3]
- 106056378: LOW QUALITY PROTEIN: long-chain-fatty-acid--CoA ligase 4-like [K01897; EC 6.2.1.3]
- 106070793: long-chain-fatty-acid--CoA ligase 5-like [K01897; EC 6.2.1.3]
- 106070835: long-chain-fatty-acid--CoA ligase 5-like isoform X1 [K01897; EC 6.2.1.3]
- 106053342: NAD+ diphosphatase [K03426; EC 3.6.1.22]
- 106069719: catalase [K03781; EC 1.11.1.6]
- 106070987: catalase [K03781; EC 1.11.1.6]
- 106079785: catalase [K03781; EC 1.11.1.6]
- 106068240: superoxide dismutase, Fe-Mn family [K04564; EC 1.15.1.1]
- 106057618: superoxide dismutase [Cu-Zn]-like [K04565; EC 1.15.1.1]
- 106059851: superoxide dismutase [Cu-Zn]-like [K04565; EC 1.15.1.1]
- 106054076: ATP-binding cassette sub-family D member 2-like [K05676; EC 7.6.2.4]
- 106073788: ATP-binding cassette sub-family D member 3-like [K05677; EC 7.6.2.4]
- 106075297: peroxin-2 [K06664; EC 2.3.2.27, 2.3.2.36]
- 106068479: acetyl-CoA acyltransferase 1 [K07513; EC 2.3.1.16]
- 106068419: enoyl-CoA hydratase / 3-hydroxyacyl-CoA dehydrogenase / 3,2-trans-enoyl-CoA isomerase [K07514; EC 4.2.1.17, 1.1.1.35, 5.3.3.8]
- 106052394: peroxisomal trans-2-enoyl-CoA reductase [K07753; EC 1.3.1.38]
- 106060101: non-specific lipid-transfer protein-like [K08764; EC 2.3.1.176]
- 106066061: non-specific lipid-transfer protein-like [K08764; EC 2.3.1.176]
- 106059954: dehydrogenase/reductase SDR family member 4 [K11147; EC 1.1.-.-]
- 106051927: acyl-CoA thioesterase 8 [K11992; EC 3.1.2.27]
- 106078649: 2-hydroxyacyl-CoA lyase [K12261; EC 4.1.2.63]
- 106065027: (3R)-3-hydroxyacyl-CoA dehydrogenase / 3a,7a,12a-trihydroxy-5b-cholest-24-enoyl-CoA hydratase / enoyl-CoA hydratase 2 [K12405; EC 1.1.1.-, 4.2.1.107, 4.2.1.119]
- 106057019: Delta3,5-Delta2,4-dienoyl-CoA isomerase [K12663; EC 5.3.3.21]
- 106063822: 2,4-dienoyl-CoA reductase [(3E)-enoyl-CoA-producing], peroxisomal [K13237; EC 1.3.1.124]
- 106069959: Delta3-Delta2-enoyl-CoA isomerase [K13239; EC 5.3.3.8]
- 106052298: phosphomevalonate kinase [K13273; EC 2.7.4.2]
- 106052254: peroxiredoxin 1-like [K13279; EC 1.11.1.24]
- 106057713: glutathione S-transferase kappa 1 [K13299; EC 2.5.1.18]
- 106079954: peroxin-16 [K13335]
- 106064982: peroxin-3 [K13336]
- 106070712: peroxin-19 [K13337]
- 106061783: peroxin-1 [K13338; EC 3.6.4.-]
- 106061802: peroxin-6 [K13339; EC 3.6.4.-]
- 106051158: peroxin-26 [K13340]
- 106066661: peroxin-7 [K13341]
- 106053134: peroxin-5 [K13342]
- 106067595: peroxin-14 [K13343]
- 106062414: peroxin-13 [K13344]
- 106067393: peroxin-12 [K13345]
- 106060461: peroxin-10 [K13346; EC 2.3.2.27]
- 106068463: peroxisomal membrane protein 2 [K13347]
- 106064990: uncharacterized protein LOC106064990 isoform X1 [K13348]
- 106071632: peroxisomal membrane protein 4 [K13350]
- 106058708: peroxisomal membrane protein 11A-like [K13352]
- 106080188: peroxisomal membrane protein 11C-like [K13353]
- 106053739: peroxisomal membrane protein PMP34-like isoform X1 [K13354]
- 106077714: peroxisomal coenzyme A diphosphatase NUDT7-like [K17879; EC 3.6.1.77]
